Pyruvate metabolism in Streptobacillus felis 131000547
Subsystem of EMBL GEMs Streptobacillus felis 131000547, a genome-scale metabolic model of Streptobacillus felis 131000547. It holds 9 reactions and 10 genes.
The model file names no subsystems; reactions are grouped by the subsystem or pathway that their identifiers have in BiGG, VMH, KEGG or MetaCyc, so a group may be only a fragment of its pathway.

1. Acetate kinase (ACKr), EC 2.7.2.15
   Acetate + ATP <=> Acetyl phosphate + ADP  (cytosol)
   Genes: WP_067320388.1 or WP_067320678.1

2. Phosphotransacetylase (PTAr), EC 2.3.1.8
   Acetyl-CoA + Phosphate <=> Acetyl phosphate + CoA  (cytosol)
   Genes: WP_067320680.1

3. D-Lactaldehyde NAD+ oxidoreductase (glutathione-formylating) (LALDO)
   Reduced glutathione + D-Lactaldehyde + NAD+ <=> H+ + (R)-S-Lactoylglutathione + NADH  (cytosol)

4. D-lactate dehydrogenase (LDH_D), EC 1.1.1.28
   D-Lactate + NAD+ <=> H+ + NADH + Pyruvate  (cytosol)
   Genes: WP_067322660.1

5. Pyruvate formate lyase (PFL), EC 2.3.1.54
   CoA + Pyruvate => Acetyl-CoA + Formate  (cytosol)
   Genes: WP_067323111.1 or (WP_067319809.1 and WP_067319810.1) or (WP_067322424.1 and WP_067323111.1)

6. Acetaldehyde dehydrogenase (acetylating) (ACALD), EC 1.2.1.10
   Acetaldehyde + CoA + NAD+ <=> Acetyl-CoA + H+ + NADH  (cytosol)
   Genes: WP_067321382.1

7. Acetaldehyde dehydrogenase (ADHEr)
   Acetyl-CoA + 2 H+ + 2 NADH => CoA + Ethanol + 2 NAD+  (cytosol)
   Genes: WP_067321382.1

8. Alcohol dehydrogenase (ethanol) (ALCD2x), EC 1.1.1.71
   Ethanol + NAD+ <=> Acetaldehyde + H+ + NADH  (cytosol)
   Genes: WP_067321382.1 or WP_067323420.1

9. Alcohol dehydrogenase  reverse rxn  acetaldehyde   ethanol (ALCD2ir), EC 1.1.1.71
   Acetaldehyde + H+ + NADH => Ethanol + NAD+  (cytosol)
   Genes: WP_067323420.1

Genes: WP_067321382.1, WP_067320388.1, WP_067320678.1, WP_067323420.1, WP_067322660.1, WP_067323111.1, WP_067319809.1, WP_067319810.1, WP_067322424.1, WP_067320680.1